Aliivibrio_sp__A11_bc57__testmultiplegenomes_RAST_fbamodel_SEED_model (TheMEMOLab/SalmonMicrobialGenomeAtlas_SMGA): Glycine, serine and threonine metabolism
Organism: Aliivibrio sp.
28 reactions and 39 genes.
The model file names no subsystems; reactions are grouped by the subsystem or pathway that their identifiers have in BiGG, VMH, KEGG or MetaCyc, so a group may be only a fragment of its pathway.

1. ATP:L-aspartate 4-phosphotransferase (rxn00337_c0), EC 2.7.2.4
   ATP + L-Aspartate <=> ADP + 4-Phospho-L-aspartate  (cytosol_0)
   Genes: Aliivibrio_sp._A11_bc57__testmultiplegenomes.RAST.CDS.3057 or (Aliivibrio_sp._A11_bc57__testmultiplegenomes.RAST.CDS.1929 or Aliivibrio_sp._A11_bc57__testmultiplegenomes.RAST.CDS.2695 or Aliivibrio_sp._A11_bc57__testmultiplegenomes.RAST.CDS.1713 or Aliivibrio_sp._A11_bc57__testmultiplegenomes.RAST.CDS.2551)

2. L-Aspartate-4-semialdehyde:NADP+ oxidoreductase (phosphorylating) (rxn01643_c0), EC 1.2.1.11
   NADPH + H+ + 4-Phospho-L-aspartate => NADP + Phosphate + L-Aspartate4-semialdehyde  (cytosol_0)
   Genes: Aliivibrio_sp._A11_bc57__testmultiplegenomes.RAST.CDS.372 or Aliivibrio_sp._A11_bc57__testmultiplegenomes.RAST.CDS.321

3. L-Homoserine:NAD+ oxidoreductase (rxn01301_c0), EC 1.1.1.3
   NAD + L-Homoserine <=> NADH + H+ + L-Aspartate4-semialdehyde  (cytosol_0)
   Genes: Aliivibrio_sp._A11_bc57__testmultiplegenomes.RAST.CDS.2695 or Aliivibrio_sp._A11_bc57__testmultiplegenomes.RAST.CDS.2551

4. L-Homoserine:NADP+ oxidoreductase (rxn01302_c0), EC 1.1.1.3
   NADP + L-Homoserine <=> NADPH + H+ + L-Aspartate4-semialdehyde  (cytosol_0)
   Genes: Aliivibrio_sp._A11_bc57__testmultiplegenomes.RAST.CDS.2551 or Aliivibrio_sp._A11_bc57__testmultiplegenomes.RAST.CDS.2695

5. ATP:(R)-glycerate 3-phosphotransferase (rxn01102_c0), EC 2.7.1.31
   ATP + Glycerate => ADP + H+ + 3-Phosphoglycerate  (cytosol_0)
   Genes: Aliivibrio_sp._A11_bc57__testmultiplegenomes.RAST.CDS.2656

6. 3-Phospho-D-glycerate:NAD+ 2-oxidoreductase (rxn01101_c0), EC 1.1.1.95
   NAD + 3-Phosphoglycerate <=> NADH + H+ + 3-Phosphonooxypyruvate  (cytosol_0)
   Genes: Aliivibrio_sp._A11_bc57__testmultiplegenomes.RAST.CDS.2707

7. 3-Phosphoserine:2-oxoglutarate aminotransferase (rxn02914_c0), EC 2.6.1.52
   2-Oxoglutarate + phosphoserine <=> L-Glutamate + 3-Phosphonooxypyruvate  (cytosol_0)
   Genes: Aliivibrio_sp._A11_bc57__testmultiplegenomes.RAST.CDS.1336

8. Aminoacetone:oxygen oxidoreductase(deaminating)(flavin-containing) (rxn01833_c0), EC 1.4.3.21, 1.4.3.4
   H2O + O2 + Aminoacetone => NH3 + H2O2 + 2-Oxopropanal  (cytosol_0)
   Genes: Aliivibrio_sp._A11_bc57__testmultiplegenomes.RAST.CDS.3925

9. ATP:L-homoserine O-phosphotransferase (rxn01300_c0), EC 2.7.1.39
   ATP + L-Homoserine => ADP + H+ + O-Phospho-L-homoserine  (cytosol_0)
   Genes: Aliivibrio_sp._A11_bc57__testmultiplegenomes.RAST.CDS.2696

10. O phospho L homoserine phosphate lyase adding waterL threonine forming (rxn01069_c0), EC 4.2.3.1, 4.2.99.2
   H2O + O-Phospho-L-homoserine => Phosphate + L-Threonine  (cytosol_0)
   Genes: Aliivibrio_sp._A11_bc57__testmultiplegenomes.RAST.CDS.2697

11. L threonine ammonia lyase 2 oxobutanoate forming (rxn00737_c0), EC 4.3.1.19
   L-Threonine => NH3 + 2-Oxobutyrate  (cytosol_0)
   Genes: Aliivibrio_sp._A11_bc57__testmultiplegenomes.RAST.CDS.2275

12. L-Threonine:NAD+ oxidoreductase (rxn01068_c0), EC 1.1.1.103
   NAD + L-Threonine <=> NADH + H+ + L-2-Amino-acetoacetate  (cytosol_0)
   Genes: Aliivibrio_sp._A11_bc57__testmultiplegenomes.RAST.CDS.3537

13. L threonine acetaldehyde lyase glycine forming (rxn00541_c0), EC 4.1.2.5
   L-Threonine <=> Glycine + Acetaldehyde  (cytosol_0)
   Genes: Aliivibrio_sp._A11_bc57__testmultiplegenomes.RAST.CDS.3621 or Aliivibrio_sp._A11_bc57__testmultiplegenomes.RAST.CDS.1139

14. 5,10-Methylenetetrahydrofolate:glycine hydroxymethyltransferase (rxn00692_c0), EC 2.1.2.1
   H2O + Glycine + 5-10-Methylenetetrahydrofolate <=> L-Serine + Tetrahydrofolate  (cytosol_0)
   Genes: Aliivibrio_sp._A11_bc57__testmultiplegenomes.RAST.CDS.1548

15. L-serine ammonia-lyase (rxn00165_c0), EC 4.2.1.13, 4.3.1.17, 4.3.1.19
   L-Serine => NH3 + Pyruvate  (cytosol_0)
   Genes: ((Aliivibrio_sp._A11_bc57__testmultiplegenomes.RAST.CDS.3209 or Aliivibrio_sp._A11_bc57__testmultiplegenomes.RAST.CDS.1029) and (Aliivibrio_sp._A11_bc57__testmultiplegenomes.RAST.CDS.3209 or Aliivibrio_sp._A11_bc57__testmultiplegenomes.RAST.CDS.1029)) or Aliivibrio_sp._A11_bc57__testmultiplegenomes.RAST.CDS.2275

16. L-Serine:pyruvate aminotransferase (rxn00422_c0), EC 2.6.1.51
   Pyruvate + L-Serine <=> L-Alanine + Hydroxypyruvate  (cytosol_0)
   Genes: Aliivibrio_sp._A11_bc57__testmultiplegenomes.RAST.CDS.1928

17. D Glycerate NAD plus 2 oxidoreductase (rxn01011_c0), EC 1.1.1.26, 1.1.1.29, 1.1.1.81
   NAD + Glycerate <=> NADH + H+ + Hydroxypyruvate  (cytosol_0)
   Genes: Aliivibrio_sp._A11_bc57__testmultiplegenomes.RAST.CDS.2427

18. L serine hydro lyase adding 1 C indol 3 ylglycerol 3 phosphate L tryptophan and glyceraldehyde 3 phosphate forming (rxn01964_c0), EC 4.2.1.20
   L-Serine + Indoleglycerol phosphate => H2O + L-Tryptophan + Glyceraldehyde3-phosphate  (cytosol_0)
   Genes: Aliivibrio_sp._A11_bc57__testmultiplegenomes.RAST.CDS.1196 and Aliivibrio_sp._A11_bc57__testmultiplegenomes.RAST.CDS.1195

19. S aminomethyldihydrolipoylprotein 6S tetrahydrofolate aminomethyltransferase ammonia forming (rxn06600_c0), EC 2.1.2.10
   Tetrahydrofolate + S-Aminomethyldihydrolipoylprotein => NH3 + 5-10-Methylenetetrahydrofolate + Dihydrolipolprotein  (cytosol_0)
   Genes: Aliivibrio_sp._A11_bc57__testmultiplegenomes.RAST.CDS.3877 and Aliivibrio_sp._A11_bc57__testmultiplegenomes.RAST.CDS.3879

20. dihydrolipoylprotein:NAD+ oxidoreductase (rxn06493_c0), EC 1.8.1.4
   NAD + Dihydrolipolprotein <=> NADH + H+ + Lipoylprotein  (cytosol_0)
   Genes: Aliivibrio_sp._A11_bc57__testmultiplegenomes.RAST.CDS.2516

21. glycine lipoylprotein oxidoreductase decarboxylating and acceptor aminomethylating (rxn06377_c0), EC 1.4.4.2
   Glycine + H+ + Lipoylprotein => CO2 + S-Aminomethyldihydrolipoylprotein  (cytosol_0)
   Genes: Aliivibrio_sp._A11_bc57__testmultiplegenomes.RAST.CDS.3881 or Aliivibrio_sp._A11_bc57__testmultiplegenomes.RAST.CDS.3880

22. L-Allothreonine acetaldehyde-lyase (rxn04142_c0), EC 4.1.2.48, 4.1.2.49, 4.1.2.5
   L-Allothreonine <=> Glycine + Acetaldehyde  (cytosol_0)
   Genes: Aliivibrio_sp._A11_bc57__testmultiplegenomes.RAST.CDS.1139 or Aliivibrio_sp._A11_bc57__testmultiplegenomes.RAST.CDS.3621

23. Acetyl CoA glycine C acetyltransferase (rxn00274_c0), EC 2.3.1.29
   Acetyl-CoA + Glycine => CoA + L-2-Amino-acetoacetate  (cytosol_0)
   Genes: Aliivibrio_sp._A11_bc57__testmultiplegenomes.RAST.CDS.3538

24. Succinyl-CoA:glycine C-succinyl-transferase(decarboxylating) (rxn00599_c0), EC 2.3.1.37
   Succinyl-CoA + Glycine + H+ => CO2 + 5-Aminolevulinate + CoA  (cytosol_0)
   Genes: unknown gene

25. O phospho L serine phosphohydrolase (rxn00420_c0), EC 3.1.3.3
   H2O + phosphoserine => Phosphate + L-Serine  (cytosol_0)
   Genes: Aliivibrio_sp._A11_bc57__testmultiplegenomes.RAST.CDS.1743

26. choline dehydrogenase (rxn10770_c0), EC 1.1.1.1
   NAD + Choline <=> NADH + H+ + Betaine aldehyde  (cytosol_0)
   Genes: Aliivibrio_sp._A11_bc57__testmultiplegenomes.RAST.CDS.2775 or (Aliivibrio_sp._A11_bc57__testmultiplegenomes.RAST.CDS.1315 or Aliivibrio_sp._A11_bc57__testmultiplegenomes.RAST.CDS.1117 or Aliivibrio_sp._A11_bc57__testmultiplegenomes.RAST.CDS.1010 or Aliivibrio_sp._A11_bc57__testmultiplegenomes.RAST.CDS.1116 or Aliivibrio_sp._A11_bc57__testmultiplegenomes.RAST.CDS.3072 or Aliivibrio_sp._A11_bc57__testmultiplegenomes.RAST.CDS.1316)

27. p-cumic alcohol:NAD+ oxidoreductase (rxn01867_c0), EC 1.2.1.8
   H2O + NAD + Betaine aldehyde => NADH + 2 H+ + BET  (cytosol_0)
   Genes: Aliivibrio_sp._A11_bc57__testmultiplegenomes.RAST.CDS.2776

28. p-Cumic alcohol:NADP+ oxidoreductase (rxn01868_c0), EC 1.2.1.8
   H2O + NADP + Betaine aldehyde => NADPH + 2 H+ + BET  (cytosol_0)
   Genes: Aliivibrio_sp._A11_bc57__testmultiplegenomes.RAST.CDS.2776